Organism: Lophium mytilinum. Proteins placed by automatic annotation (unreviewed entries).

Sub-pathway: dUMP from dCTP (dUTP route)
Step 2 of 2: dUTP diphosphatase (EC 3.6.1.23). Genes: BU16DRAFT_571002 (A0A6A6R2Q9)
  dUTP + H2O = dUMP + diphosphate + H(+) [RHEA:10248]

Pathway: dUMP biosynthesis (pyrimidine metabolism) in Lophium mytilinum.
